A KEGG organism pathway
Organism: Sphingobium amiense (Prokaryotes > Bacteria > Alphaproteobacteria > Sphingobium)
Projected from a reference pathway through KEGG orthologs, so not all of it need apply to this organism.

## Reaction sequence 1
1. Phosphatidylethanolamine => Phosphatidyl-N-methylethanolamine. S-Adenosyl-L-methionine + Phosphatidylethanolamine <=> S-Adenosyl-L-homocysteine + Phosphatidyl-N-methylethanolamine (R02056, EC 2.1.1.17). Catalysed by phosphatidylethanolamine/phosphatidyl-N-methylethanolamine N-methyltransferase: SAMIE_1004190.
2. Phosphatidyl-N-methylethanolamine => Phosphatidyl-N-dimethylethanolamine. S-Adenosyl-L-methionine + Phosphatidyl-N-methylethanolamine <=> S-Adenosyl-L-homocysteine + Phosphatidyl-N-dimethylethanolamine (R03424, EC 2.1.1.71). Catalysed by phosphatidylethanolamine/phosphatidyl-N-methylethanolamine N-methyltransferase: SAMIE_1004190.
3. Phosphatidyl-N-dimethylethanolamine => Phosphatidylcholine. S-Adenosyl-L-methionine + Phosphatidyl-N-dimethylethanolamine <=> S-Adenosyl-L-homocysteine + Phosphatidylcholine (R01320, EC 2.1.1.71). Catalysed by phosphatidylethanolamine/phosphatidyl-N-methylethanolamine N-methyltransferase: SAMIE_1004190.

## Reaction sequence 2
1. Phosphatidate => CDP-diacylglycerol. CTP + Phosphatidate <=> Diphosphate + CDP-diacylglycerol (R01799, EC 2.7.7.41). Catalysed by phosphatidate cytidylyltransferase: SAMIE_1009560.
2. CDP-diacylglycerol => Phosphatidylserine. CDP-diacylglycerol + L-Serine <=> CMP + Phosphatidylserine (R01800, EC 2.7.8.8). Catalysed by CDP-diacylglycerol---serine O-phosphatidyltransferase: SAMIE_1009500.
3. Phosphatidylserine => Phosphatidylethanolamine. Phosphatidylserine <=> Phosphatidylethanolamine + CO2 (R02055, EC 4.1.1.65). Catalysed by phosphatidylserine decarboxylase: SAMIE_1009490.

## Further reactions
1,2-Diacyl-sn-glycerol => Diacylglycerylhomoserine. 1,2-Diacyl-sn-glycerol + S-Adenosyl-L-methionine <=> Diacylglycerylhomoserine + 5'-Methylthioadenosine (R09072). Catalysed by S-adenosylmethionine-diacylglycerol 3-amino-3-carboxypropyl transferase: SAMIE_1007720.
Diacylglycerylhomoserine => Diacylglyceryl-N,N,N-trimethylhomoserine. Diacylglycerylhomoserine + 3 S-Adenosyl-L-methionine <=> Diacylglyceryl-N,N,N-trimethylhomoserine + 3 S-Adenosyl-L-homocysteine (R09073). Catalysed by S-adenosylmethionine-diacylgycerolhomoserine-N-methlytransferase: SAMIE_1007730.
Phosphatidylcholine => 1-Acyl-sn-glycero-3-phosphocholine. Phosphatidylcholine + H2O <=> 1-Acyl-sn-glycero-3-phosphocholine + Fatty acid (R01315, EC 3.1.1.4). Catalysed by phospholipase A1/A2: SAMIE_1001350, SAMIE_1011730, SAMIE_6000120.
Phosphatidylcholine => 2-Acyl-sn-glycero-3-phosphocholine. Phosphatidylcholine + H2O <=> 2-Acyl-sn-glycero-3-phosphocholine + Fatty acid (R01316, EC 3.1.1.32). Catalysed by phospholipase A1/A2: SAMIE_1001350, SAMIE_1011730, SAMIE_6000120.
sn-Glycero-3-phosphocholine => sn-Glycerol 3-phosphate + Choline. sn-Glycero-3-phosphocholine + H2O <=> Choline + sn-Glycerol 3-phosphate (R01030, EC 3.1.4.46). Catalysed by glycerophosphoryl diester phosphodiesterase: SAMIE_1027450.
sn-Glycerol 3-phosphate <=> Glycerone phosphate. sn-Glycerol 3-phosphate + NAD+ <=> Glycerone phosphate + NADH + H+ (R00842, EC 1.1.1.94). Catalysed by glycerol-3-phosphate dehydrogenase (NAD(P)+): SAMIE_1028120.
1-Acyl-sn-glycerol 3-phosphate => Phosphatidate. Phosphatidate + CoA <=> 1-Acyl-sn-glycerol 3-phosphate + Acyl-CoA (R02241, EC 2.3.1.51). Catalysed by 1-acyl-sn-glycerol-3-phosphate acyltransferase: SAMIE_1033010.
sn-Glycerol 3-phosphate <=> Glycerone phosphate. sn-Glycerol 3-phosphate + NADP+ <=> Glycerone phosphate + NADPH + H+ (R00844, EC 1.1.1.94). Catalysed by glycerol-3-phosphate dehydrogenase (NAD(P)+): SAMIE_1028120.
sn-Glycerol 3-phosphate <=> Glycerone phosphate. sn-Glycerol 3-phosphate + FAD <=> Glycerone phosphate + FADH2 (R00848, EC 1.1.5.3). Catalysed by glycerol-3-phosphate dehydrogenase: SAMIE_1017080.
sn-Glycerol 3-phosphate => 1-Acyl-sn-glycerol 3-phosphate. Acyl phosphate + sn-Glycerol 3-phosphate <=> 1-Acyl-sn-glycerol 3-phosphate + Orthophosphate (R12241, EC 2.3.1.275). Catalysed by acyl phosphate:glycerol-3-phosphate acyltransferase: SAMIE_1007780.
Phosphatidylserine => 2-Acyl-sn-glycero-3-phosphoserine. Phosphatidylserine + H2O <=> 2-Acyl-sn-glycero-3-phosphoserine + Fatty acid (R04034, EC 3.1.1.32). Catalysed by phospholipase A1/A2: SAMIE_1001350, SAMIE_1011730, SAMIE_6000120.
Ethanolamine <=> Acetaldehyde. Ethanolamine <=> Acetaldehyde + Ammonia (R00749, EC 4.3.1.7). Catalysed by ethanolamine ammonia-lyase large subunit: SAMIE_1031610; ethanolamine ammonia-lyase small subunit: SAMIE_1031600.
Phosphatidylethanolamine => 1-Acyl-sn-glycero-3-phosphoethanolamine. Phosphatidylethanolamine + H2O <=> 1-Acyl-sn-glycero-3-phosphoethanolamine + Fatty acid (R02053, EC 3.1.1.4). Catalysed by phospholipase A1/A2: SAMIE_1001350, SAMIE_1011730, SAMIE_6000120.
sn-Glycero-3-phosphoethanolamine => Ethanolamine + sn-Glycerol 3-phosphate. sn-Glycero-3-phosphoethanolamine + H2O <=> Ethanolamine + sn-Glycerol 3-phosphate (R01470, EC 3.1.4.46). Catalysed by glycerophosphoryl diester phosphodiesterase: SAMIE_1027450.
Phosphatidylethanolamine => 2-Acyl-sn-glycero-3-phosphoethanolamine. Phosphatidylethanolamine + H2O <=> 2-Acyl-sn-glycero-3-phosphoethanolamine + Fatty acid (R02054, EC 3.1.1.32). Catalysed by phospholipase A1/A2: SAMIE_1001350, SAMIE_1011730, SAMIE_6000120.
2-Acyl-sn-glycero-3-phosphoethanolamine => Phosphatidylethanolamine. Acyl-[acyl-carrier protein] + 2-Acyl-sn-glycero-3-phosphoethanolamine <=> Acyl-carrier protein + Phosphatidylethanolamine (R04864, EC 2.3.1.40). Catalysed by acyl-[acyl-carrier-protein]-phospholipid O-acyltransferase / long-chain-fatty-acid--[acyl-carrier-protein] ligase: SAMIE_1022930.
CDP-diacylglycerol => Phosphatidylglycerophosphate. CDP-diacylglycerol + sn-Glycerol 3-phosphate <=> CMP + Phosphatidylglycerophosphate (R01801, EC 2.7.8.5). Catalysed by CDP-diacylglycerol---glycerol-3-phosphate 3-phosphatidyltransferase: SAMIE_1005860.
Phosphatidylglycerol => Cardiolipin. 2 Phosphatidylglycerol <=> Cardiolipin + Glycerol (R07390, EC 2.7.8.-). Catalysed by cardiolipin synthase A/B: SAMIE_1000480.
Phosphatidylglycerol => Cardiolipin. Phosphatidylglycerol + Phosphatidylethanolamine <=> Cardiolipin + Ethanolamine (R11062, EC 2.7.8.-). Catalysed by cardiolipin synthase C: SAMIE_1011690.

## Other genes on the map
SAMIE_1003470: alpha/beta hydrolase [K01048; EC 3.1.1.5]

Name of this pathway: Glycerophospholipid metabolism - Sphingobium amiense
KEGG pathway sami00564
Class: Metabolism > Lipid metabolism

## Modules complete in this genome
Phosphatidylcholine (PC) biosynthesis, PE => PC (M00091)
Phosphatidylethanolamine (PE) biosynthesis, PA => PS => PE (M00093)
